Purine nucleotide biosynthesis in Dickeya dadantii 3937

Class: Purine metabolism. Proteins placed by automatic annotation (unreviewed entries).

Other members. Genes: purR (Dda3937_00097, E0SG33)
